Organism: Caedimonas varicaedens. Proteins placed by automatic annotation (unreviewed entries).

Sub-pathway: chorismate from D-erythrose 4-phosphate and phosphoenolpyruvate
Step 5 of 7: shikimate kinase (EC 2.7.1.71). Genes: aroK (Cva_01195, A0A0K8ME98)
  shikimate + ATP = 3-phosphoshikimate + ADP + H(+) [RHEA:13121]

Pathway: chorismate biosynthesis (metabolic intermediate biosynthesis) in Caedimonas varicaedens.
